Organism: Mycobacterium arosiense ATCC BAA-1401 = DSM 45069. Proteins placed by automatic annotation (unreviewed entries).

Sub-pathway: iminoaspartate from L-aspartate (oxidase route)
Step 1 of 1: L-aspartate oxidase (EC 1.4.3.16). Genes: BST14_01525 (A0A1W9ZSN7)
  L-aspartate + O2 = iminosuccinate + H2O2 [RHEA:25876]

Sub-pathway: nicotinate D-ribonucleotide from nicotinate
Step 1 of 1: nicotinate phosphoribosyltransferase (EC 6.3.4.21). Genes: BST14_00335 (A0A1W9ZT45)
  5-phospho-alpha-D-ribose 1-diphosphate + nicotinate + ATP + H2O = nicotinate beta-D-ribonucleotide + ADP + phosphate + diphosphate [RHEA:36163]

Sub-pathway: quinolinate from iminoaspartate
Step 1 of 1: quinolinate synthase (EC 2.5.1.72). Genes: nadA (BST14_01530, A0A1W9ZSZ9)
  iminosuccinate + dihydroxyacetone phosphate = quinolinate + phosphate + 2 H2O + H(+) [RHEA:25888]

Sub-pathway: nicotinate D-ribonucleotide from quinolinate
Step 1 of 1: nicotinate-nucleotide diphosphorylase (carboxylating) (EC 2.4.2.19). Genes: BST14_17515 (A0A1W9ZCT6), BST14_01520 (A0A1W9ZSA7)
  nicotinate beta-D-ribonucleotide + CO2 + diphosphate = quinolinate + 5-phospho-alpha-D-ribose 1-diphosphate + 2 H(+) [RHEA:12733]

Sub-pathway: deamido-NAD(+) from nicotinate D-ribonucleotide
Step 1 of 1: nicotinate-nucleotide adenylyltransferase (EC 2.7.7.18). Genes: nadD (BST14_01955, A0A1W9ZR81)
  nicotinate beta-D-ribonucleotide + ATP + H(+) = deamido-NAD(+) + diphosphate [RHEA:22860]

Sub-pathway: NAD(+) from deamido-NAD(+) (L-Gln route)
Step 1 of 1: NAD(+) synthase (glutamine-hydrolyzing) (EC 6.3.5.1). Genes: nadE (BST14_01915, A0A1W9ZRC3)
  deamido-NAD(+) + L-glutamine + ATP + H2O = L-glutamate + AMP + diphosphate + NAD(+) + H(+) [RHEA:24384]

Pathway: NAD(+) biosynthesis (cofactor biosynthesis) in Mycobacterium arosiense ATCC BAA-1401 = DSM 45069.
